One subsystem of Path2Models BMID000000140930, a genome-scale metabolic model of Volvox carteri f. nagariensis: 4 reactions and 4 genes.
The model assigns no subsystems; reactions are grouped by the KEGG pathway of their KEGG reaction, so a group may be only a fragment of its pathway. Arrows are two-way because the pipeline did not curate directions.

1. R03898, EC 4.2.1.35
   H2O + citraconate(2-) <=> D-erythro-3-methylmalate(2-)  (intracellular)
   Genes: VOLCADRAFT_75999

2. (2R,3S)-3-methylmalate:NAD+ oxidoreductase, EC 1.1.1.85, 1.1.1.n5
   NADH(2-) + CO(2) + 2-oxobutanoate <=> D-erythro-3-methylmalate(2-) + NAD(+)  (intracellular)
   Genes: VOLCADRAFT_106647

3. (R)-2-Methylmalate hydro-lyase, EC 4.2.1.35
   H2O + citraconate(2-) <=> D-citramalate(2-)  (intracellular)
   Genes: VOLCADRAFT_75999

4. pyruvate:pyruvate acetaldehydetransferase (decarboxylating), EC 2.2.1.6, 4.1.3.18
   H(+) + 2 pyruvate <=> CO(2) + 2-acetyllactate  (intracellular)
   Genes: VOLCADRAFT_73117 or VOLCADRAFT_73781

Genes: VOLCADRAFT_75999, VOLCADRAFT_106647, VOLCADRAFT_73117, VOLCADRAFT_73781

Subsystem: C5-Branched dibasic acid metabolism